# Quorum sensing - Paraburkholderia kururiensis
KEGG pathway phun02024
Organism: Paraburkholderia kururiensis (Prokaryotes > Bacteria > Betaproteobacteria > Paraburkholderia)
The steps and any description are KEGG's general ones. This genome's genes are matched to them by orthology.
Only part of this genome's gene assignments is listed here.
Class: Cellular Processes > Cellular community - prokaryotes

Quorum sensing (QS) is a regulatory system that allows bacteria to share information about cell density and adjust gene expression accordingly. All QS bacteria produce and release chemical signal molecules called autoinducers (AIs) that increase in concentration as a function of cell density. The most commonly studied AIs belong to one of the following three categories: acylated homoserine lactones, also referred to as AI-1, used by Gram-negative bacteria; peptide signals, used by Gram-positive bacteria; and AI-2, used by both Gram-negative and Gram-positive bacteria. QS can be divided into at least 4 steps: production of AIs by the bacterial cell; release of AIs, either actively or passively, into the surrounding environment; recognition of AIs by specific receptors; and leading to changes in gene regulation once they exceed a threshold concentration. The processes controlled by QS include virulence, competence, conjugation, antibiotic production, motility, sporulation, and biofilm formation.

Interactions and regulation (reference wiring, genes placed by orthology):
- U0042_08035 [rpfF] is linked to pdeR via cis-2-Dodecenoic acid.
- U0042_03385 [crp]/U0042_06205 [crp] induces expression of U0042_27885 [zur].
- U0042_12450 [qsmR] induces expression of flhC and flhD.

Genes:
- U0042_04640: alkaline phosphatase family protein [K01114; EC 3.1.4.3]
- ribA (U0042_27245): GTP cyclohydrolase II [K01497; EC 3.5.4.25]
- aroG (U0042_16100): 3-deoxy-7-phosphoheptulonate synthase AroG [K01626; EC 2.5.1.54]
- trpE (U0042_17110): anthranilate synthase component I [K01657; EC 4.1.3.27]
- U0042_15560: ABC transporter ATP-binding protein [K01996]
- U0042_01350: ABC transporter substrate-binding protein [K01999]
- U0042_19080: branched-chain amino acid ABC transporter substrate-binding protein [K01999]
- U0042_20155: branched-chain amino acid ABC transporter substrate-binding protein [K01999]
- U0042_24265: branched-chain amino acid ABC transporter substrate-binding protein [K01999]
- U0042_00350: ABC transporter permease [K02053]
- U0042_09490: ABC transporter substrate-binding protein [K02055]
- flhC (U0042_06820): flagellar transcriptional activator FlhC [K02402]
- flhC (U0042_18805): flagellar transcriptional activator FlhC [K02402]
- flhC (U0042_27410): flagellar transcriptional activator FlhC [K02402]
- flhD (U0042_06825): flagellar transcriptional activator FlhD [K02403]
- flhD (U0042_18810): flagellar transcriptional activator FlhD [K02403]
- flhD (U0042_27415): flagellar transcriptional activator FlhD [K02403]
- secA (U0042_16905): preprotein translocase subunit SecA [K03070; EC 7.4.2.8]
- secB (U0042_20745): preprotein translocase subunit SecB [K03071]
- secE (U0042_17920): preprotein translocase subunit SecE [K03073]
- secG (U0042_24290): preprotein translocase subunit SecG [K03075]
- secY (U0042_17750): preprotein translocase subunit SecY [K03076]
- ffh (U0042_16790): signal recognition particle subunit SRP54 [K03106; EC 3.6.5.4]
- ftsY (U0042_20945): fused signal recognition particle receptor [K03110]
- yajC (U0042_16200): preprotein translocase subunit YajC [K03210]
- yidC (U0042_19490): YidC/Oxa1 family membrane protein insertase [K03217]
- hfq (U0042_12070): host factor-I protein [K03666]
- hfq (U0042_26355): host factor-I protein [K03666]
- kdpE (U0042_24135): two-component system, OmpR family, KDP operon response regulator KdpE [K07667]
- U0042_27885: Fur family transcriptional regulator [K09823]
- U0042_03385: Crp/Fnr family transcriptional regulator [K10914]
- U0042_06205: Crp/Fnr family transcriptional regulator [K10914]
- cqsA (U0042_22945): CAI-1 autoinducer synthase [K10915; EC 2.3.-.-]
- ribD (U0042_15025): diaminohydroxyphosphoribosylaminopyrimidine deaminase / 5-amino-6-(5-phosphoribosylamino)uracil reductase [K11752; EC 3.5.4.26, 1.1.1.193]
- U0042_09660: glycosyltransferase family 2 protein [K12990; EC 2.4.1.-]
- U0042_08035: crotonase/enoyl-CoA hydratase family protein [K13816]
- pdeR (U0042_08045): c-di-GMP phosphodiesterase Gmr [K14051; EC 3.1.4.52]
- U0042_12450: IclR family transcriptional regulator [K20329]
